AGORA2 Streptococcus mutans ERR2221174: Glutamate metabolism
Organism: Streptococcus mutans ERR2221174
4 reactions and 6 genes.

1. glutamate racemase (GLUR), EC 5.1.1.3
   D-Glutamate ⇌ L-glutamate  (cytosol)
   Genes: ERR2221174.contigs.RAST.CDS.381

2. Glutamine Synthetase (GLNS), EC 6.3.1.2
   ATP + L-glutamate + Ammonium → ADP + L-glutamine + H+ + phosphate  (cytosol)
   Genes: ERR2221174.contigs.RAST.CDS.508

3. L-Glutamate:NADP+ oxidoreductase (transaminating) (GLUOX), EC 1.4.1.13
   2 L-glutamate + NADP+ ⇌ 2-Oxoglutarate + L-glutamine + H+ + NADPH  (cytosol)
   Genes: (ERR2221174.contigs.RAST.CDS.506 or ERR2221174.contigs.RAST.CDS.507 or ERR2221174.contigs.RAST.CDS.60) and unknown gene

4. glutamate dehydrogenase (NADP) (GLUDy), EC 1.4.1.4
   L-glutamate + H2O + NADP+ ⇌ 2-Oxoglutarate + H+ + NADPH + Ammonium  (cytosol)
   Genes: ERR2221174.contigs.RAST.CDS.1078

Genes: ERR2221174.contigs.RAST.CDS.508, ERR2221174.contigs.RAST.CDS.1078, ERR2221174.contigs.RAST.CDS.506, ERR2221174.contigs.RAST.CDS.507, ERR2221174.contigs.RAST.CDS.60, ERR2221174.contigs.RAST.CDS.381